Sulfoquinovose metabolism - Parasedimentitalea marina
KEGG pathway sedi00566
Organism: Parasedimentitalea marina (Prokaryotes > Bacteria > Alphaproteobacteria > Parasedimentitalea)
Genes are placed on KEGG's reference pathway by orthology. The organism may not use every step.

Reactions:
* 6-Dehydro-D-glucose => D-Glucose. D-Glucose + NADP+ <=> 6-Dehydro-D-glucose + NADPH + H+ (R12997, EC 1.1.1.432). Catalysed by 6-dehydroglucose reductase: EBB79_03365.
* Links (2S)-2,3-Dihydroxypropane-1-sulfonate and 2-Oxo-3-hydroxypropane-1-sulfonate. (2S)-2,3-Dihydroxypropane-1-sulfonate + NADP+ <=> 2-Oxo-3-hydroxypropane-1-sulfonate + NADPH + H+ (R13574, EC 1.1.1.-). Catalysed by (S)-2,3-Dihydroxypropane-1-sulfonate 2-dehydrogenase: EBB79_14280.
* Links 2-Oxo-3-hydroxypropane-1-sulfonate and (R)-2,3-Dihydroxypropane-1-sulfonate. 2-Oxo-3-hydroxypropane-1-sulfonate + NADH + H+ <=> (R)-2,3-Dihydroxypropane-1-sulfonate + NAD+ (R13575, EC 1.1.1.-). Catalysed by (R)-2,3-Dihydroxypropane-1-sulfonate 2-dehydrogenase: EBB79_14285.
* Links (R)-2,3-Dihydroxypropane-1-sulfonate and (2R)-3-Sulfolactate. (R)-2,3-Dihydroxypropane-1-sulfonate + 2 NAD+ + H2O <=> (2R)-3-Sulfolactate + 2 NADH + 2 H+ (R09545, EC 1.1.1.308). Catalysed by sulfopropanediol 3-dehydrogenase: hisD (EBB79_14275).
* (2R)-3-Sulfolactate <=> 3-Sulfopyruvate. (2R)-3-Sulfolactate + NAD+ <=> 3-Sulfopyruvate + NADH + H+ (R07136, EC 1.1.1.37). Catalysed by malate dehydrogenase: mdh (EBB79_02240).
* Links (2R)-3-Sulfolactate and 3-Sulfopyruvate. (2R)-3-Sulfolactate + NADP+ <=> 3-Sulfopyruvate + NADPH + H+ (R07137, EC 1.1.1.338). Catalysed by (2R)-3-sulfolactate dehydrogenase (NADP+): EBB79_05885.

Other genes on the map:
* EBB79_03360: LLM class flavin-dependent oxidoreductase [K26058; EC 1.14.14.181]
* EBB79_07815: flavin reductase [K28637; EC 1.5.1.42]

Modules complete in this genome:
* Sulfoquinovose degradation, sulfoquinovose => glucose (M01051)
